Lipids in Actinoplanes globisporus DSM 43857
Subsystem of EMBL GEMs Actinoplanes globisporus DSM 43857, a genome-scale metabolic model of Actinoplanes globisporus DSM 43857. It holds 6 reactions and 7 genes.
The model file names no subsystems; reactions are grouped by the subsystem or pathway that their identifiers have in BiGG, VMH, KEGG or MetaCyc, so a group may be only a fragment of its pathway.

1. Acetyl CoA C acyltransferase  decanoyl CoA, EC 2.3.1.16
   Acetyl-CoA + Decanoyl CoA <=> 3-Oxododecanoyl-CoA + CoA  (cytosol)
   Genes: WP_020516501.1

2. Acetyl CoA C acyltransferase  dodecanoyl CoA
   Acetyl-CoA + Dodecanoyl CoA n C120CoA <=> 3-Oxotetradecanoyl-CoA + CoA  (cytosol)
   Genes: WP_020516501.1

3. Acyl CoA dehydrogenase  2 methylbutnoyl CoA, EC 1.3.99.2
   O2 + 2 2-Methylbutanoyl-CoA => 2 H2O + 2 Trans-2-Methylbut-2-enoyl-CoA  (cytosol)
   Genes: WP_020516576.1 or WP_040433794.1

4. Acyl CoA dehydrogenase  decanoyl CoA, EC 1.1.1, 1.3.99.3
   NAD+ + Decanoyl CoA <=> Trans-Dec-2-enoyl-CoA + H+ + NADH  (cytosol)
   Genes: WP_020515616.1 or WP_020518201.1

5. Acyl CoA dehydrogenase  dodecanoyl CoA
   NAD+ + Dodecanoyl CoA n C120CoA <=> H+ + NADH + Trans Dodec 2 enoyl CoA  (cytosol)
   Genes: WP_020515616.1 or WP_020518201.1

6. B-ketoacyl synthetase (n-C14:0), EC 2.3.1.41
   Acetyl-CoA + 17 H+ + 6 Malonyl-CoA + 12 NADPH => 6 CO2 + 7 CoA + 5 H2O + 12 NADP+ + Tetradecanoate (n-C14:0)  (cytosol)
   Genes: WP_020516671.1 and WP_026206937.1

Genes: WP_020516501.1, WP_020516576.1, WP_040433794.1, WP_020515616.1, WP_020518201.1, WP_020516671.1, WP_026206937.1